Organism: Kalanchoe fedtschenkoi
Source: KfedtschenkoiCyc enzyme list, placed on PMN pathways by enzyme name (computationally predicted pathway/genome database)

Reaction steps:
1. a jasmonate + L-leucine + ATP => a jasmonoyl-L-leucine + AMP + diphosphate (EC 6.3)
   enzyme: jasmonoyl-leucine synthetase, encoded by Kaladp0019s0021, Kaladp0022s0160, Kaladp0095s0417, Kaladp0071s0440
2. a jasmonate + L-valine + ATP => a jasmonoyl-L-valine + AMP + diphosphate (EC 6.3)
   enzyme: jasmonoyl-valine synthetase, encoded by Kaladp0019s0021, Kaladp0022s0160, Kaladp0095s0417, Kaladp0071s0440
3. a jasmonate + L-isoleucine + ATP => a jasmonoyl-L-isoleucine + AMP + diphosphate (EC 6.3)
   enzyme: jasmonyl-isoleucine synthetase, encoded by Kaladp0019s0021, Kaladp0022s0160, Kaladp0095s0417, Kaladp0071s0440
   follows step 1
4. a jasmonate + L-glutamine + ATP => a jasmonoyl-glutamine + AMP + diphosphate (EC 6.3)
   no enzyme is linked to this step in the database
   follows step 1, 2

Genes (4): Kaladp0019s0021, Kaladp0022s0160, Kaladp0095s0417, Kaladp0071s0440

Pathway name: jasmonoyl-amino acid conjugates biosynthesis II

Identifier: PWY-6233
Synonyms: jasmonate-amino acid conjugates biosynthesis; JA-amino acid conjugates biosynthesis; jasmonic acid-amino acid conjugates biosynthesis; jasmonoyl-amino acid biosynthesis; jasmonyl-amino acid conjugates biosynthesis
Pathway class: Jasmonate Biosynthesis
Linked pathways: a jasmonate -> jasmonic acid biosynthesis; (-)-jasmonate -> jasmonic acid biosynthesis
Evidence in the reference record: computational

Summary (from the reference record of this pathway):
Jasmonates an important class of compounds related to jasmonic acid, are found throughout the plant kingdom as well as in fungi [PMID 17513307]. These compounds may participate in a number of biological processes including resistance to herbivores and some pathogens, protection against ozone, senescence, and reproductive development (reviewed in [PMID 19025383, 17513307]). Many different jasmonate precursors and jasmonate derivatives have biological activity, including jasmonyl (JA)-amino acid conjugates. Different species may have a different array of JA-amino acid conjugates, and the biological activity of each compound may differ between species. For example, jasmonyl-isoleucine (JA-Ile) has been shown to have biological activity in a number of different plants, including Arabidopsis thaliana [PMID 15258265, 18247047], Nicotiana attenuata[PMID 17273867, 17085687], Achyranthes bidentata [PMID 18812165], barley [PMID 9315685], tomato [PMID 18458331], rice [PMID 9013895] and others. In Arabidopsis thaliana, JA-Ile promotes the interaction between COI1 (an F-box) protein and the JAZ1 repressor protein. In this manner, JA-Ile is believed to help destabilize the JAZ1 repressor and thereby promote JA-responsive transcription [PMID 17637677]. COI1 and JAZ homologs have been found in other plants, such as tomato, where they also bind in a JA-Ile-dependent manner, [PMID 18458331], indicating that JA-Ile might have a similar function in other plant species. Additional studies in Arabidopsis thaliana suggest that the specific isomeric forms of the same jasmonate can have very different biological effects [PMID 19349968]. Interestingly, in Polygonum longisetum, a weed commonly found in Japan, a treatment of 100 uM JA-Ile fails to stimulate the normal JA-responsive emissions of volatile sesquiterpenes indicating that even JA-Ile may not be similarly effective in all plants. Other differences in biological activity have been observed across species for many other conjugates including JA-ACC, JA-leucine, and JA-valine. In N.attenuata, jasmonate signaling is an important part of the response to herbivory [PMID 17513307]. The level of JA as well as JA-Ile, JA-Leu, JA-Val, and JA-Gln all rise in response to wounding and treatment with oral secretions from the herbivorous tobacco hornworm. On the other hand, JA-Trp, JA-Met, and JA-ACC have not been detected in this species [PMID 17513307]. JA-Ile is involved in herbivore resistance [PMID 17085687], but JA-Val and JA-Leu do not appear to stimulate herbivore defense responses [PMID 18065562]. It is unclear whether these are storage forms of JA or catabolic intermediates. Another important phytohormone, indole-3-acetic acid (IAA), can be conjugated with several amino acids, as shown in the indole-3-acetate inactivation VIII pathway for Arabidopsis thaliana. Some of these compounds, such as IAA-aspartate are targeted for further breakdown ([PMID 9733548], (see indole-3-acetate inactivation IV), while others, such as, IAA-alanine may serve as storage forms. A family of amido hydrolases can release free, active IAA from some of these "storage" IAA conjugates [PMID 7792259, 10072397]. But, to date, no JA-amido hydrolases (that can release free JA from the amino acid conjugates) have been identified in plants. However, this enzymatic activity has been detected in the fungus, Botryodiplodia theobromae [PMID 9141491]. Further work will be required to determine the metabolic and functional fate of the "inactive" JA-amino acid conjugates identified in N. attenuata. Reduced levels of JAR4 and JAR6 transcripts lead to lower levels of JA-Ile, JA-Leu, and JA-Val, suggesting that the in vivo synthesis of these compounds requires these enzymes. JA-Gln levels are not affected in these mutants, indicating that at least one other enzyme capable of generating jasmonyl-amino acid conjugates exists in this species [PMID 17273867, 17085687].
